L-glutamate biosynthesis IV

Organism: Zea mays CML69
Source: MaizeGDB_E2P2_CML69 E2P2 pathway table (computationally predicted pathway/genome database)

Identifier: GLUGLNSYN-PWY
Synonyms: L-glutamate biosynthesis from L-glutamine
Pathway class: L-glutamate Biosynthesis
Part of: ammonia assimilation cycle I
Linked pathways: L-glutamine -> L-glutamine biosynthesis I
Evidence in the reference record: author statement, computational

Summary (from the reference record of this pathway):
Glutamate synthase (glutamine-oxoglutarate aminotransferase, GOGAT) is an important enzyme involved in ammonia (nitrogen) assimilation. Arabidopsis, like many other plants, has both NADH-dependent and Ferredoxin-dependent GOGAT (Fd-GOGAT). The ferredoxin-dependent GOGAT is the predominant form found in Arabidopsis (glutamate biosynthesis V).

Reactions in order:
1. L-glutamine + 2-oxoglutarate + NADH + H+ => 2 L-glutamate + NAD+ (EC 1.4.1.14; GLUTAMATE-SYNTHASE-NADH-RXN)
   enzyme: glutamate synthase (NADH), encoded by Zm00020ab019170, Zm00020ab080960, Zm00020ab128510, Zm00020ab144910, Zm00020ab158150, Zm00020ab181790, Zm00020ab228400, Zm00020ab283390, Zm00020ab299400, Zm00020ab365560

Genes (10): Zm00020ab019170, Zm00020ab080960, Zm00020ab128510, Zm00020ab144910, Zm00020ab158150, Zm00020ab181790, Zm00020ab228400, Zm00020ab283390, Zm00020ab299400, Zm00020ab365560
